Regulon: BEH2 targets
Species: Arabidopsis thaliana
Database: PlantRegMap
Transcription factor gene: AT4G36780
Family: BES1
Product: BES1/BZR1 homolog 2
Method: promoter scan with the factor's binding motif, no further support

Genes with the motif in their promoter (252):
ABCG7, AIB, ARLA1C, AT1G03180, AT1G04985, AT1G05835, AT1G06540, AT1G06923, AT1G09665, AT1G11470, AT1G12130, AT1G14010, AT1G19070, AT1G19970, AT1G19980, AT1G26771, AT1G28530, AT1G28540, AT1G29785, AT1G30260, AT1G31710, AT1G34792, AT1G34860, AT1G34910, AT1G35035,
AT1G35040, AT1G51400, AT1G52990, AT1G53100, AT1G55175, AT1G56130, AT1G60200, AT1G64150, AT1G64460, AT1G67020, AT1G68110, AT1G70650, AT1G75050, AT1G75140, AT2G03740, AT2G05050, AT2G05185, AT2G07110, AT2G07779, AT2G12190, AT2G13463, AT2G14800, AT2G14850, AT2G14870, AT2G16980,
AT2G21510, AT2G22340, AT2G22820, AT2G23110, AT2G26511, AT2G30630, AT2G31820, AT2G33847, AT2G35220, AT2G35840, AT2G41312, AT2G42940, AT2G42950, AT2G42975, AT2G43945, AT2G44330, AT2G46930, AT2G47350, AT3G03150, AT3G03160, AT3G03590, AT3G04860, AT3G05160, AT3G06280, AT3G09510,
AT3G10595, AT3G11770, AT3G15940, AT3G18120, AT3G18210, AT3G18215, AT3G21600, AT3G22670, AT3G27025, AT3G27140, AT3G27360, AT3G27400, AT3G27420, AT3G27968, AT3G27970, AT3G42728, AT3G43291, AT3G44100, AT3G44713, AT3G45730, AT3G50800, AT3G51000, AT3G51180, AT3G54360, AT3G54460,
AT3G62970, AT3G63233, AT4G00030, AT4G01860, AT4G01865, AT4G07950, AT4G08260, AT4G09432, AT4G10780, AT4G11213, AT4G11216, AT4G11985, AT4G12700, AT4G14300, AT4G17940, AT4G19820, AT4G21105, AT4G21300, AT4G22320, AT4G23910, AT4G33840, AT4G35110, AT4G36032, AT5G01170, AT5G04920,
AT5G07730, AT5G08510, AT5G08680, AT5G09995, AT5G15948, AT5G15950, AT5G16140, AT5G16200, AT5G17523, AT5G17530, AT5G18320, AT5G18450, AT5G22608, AT5G22730, AT5G24155, AT5G24830, AT5G25790, AT5G28262, AT5G33399, AT5G37070, AT5G37910, AT5G38960, AT5G39790, AT5G39800, AT5G41170,
AT5G42960, AT5G44540, AT5G46417, AT5G46420, AT5G47530, AT5G48775, AT5G49320, AT5G51360, AT5G52070, AT5G54520, AT5G65300, BAM1, BI1, BOA, BZIP28, CAX7, CBF1, CDF2, CHX20, COR15B, Cpn60beta3, CRK41, CRT1b, CSLG2, CYP71B20,
DAR6, DFB, EDM2, EIF4G, ELF5A-3, EMB3135, FD4, FEZ, FYD, GPAT7, HCF136, HEMD, HIS1-3, IRX14, ISA1, KEA3, LBD10, LCR60, LIG6, MIOX1, MIR777, MSRB4, MYB34, MYC2, NDPK1,
NP3, NUDX14, OCT5, PAB1, PAKRP1, PBRP, PDLP4, PEX3-1, PGLCT, PHS1, PLDEPSILON, PMH1, PP2-B11, PP2-B15, PRA1.A2, PRA7, PRA8, PRIN2, PRP1, PTAC17, PUMP1, RCP1, RDM1, ROC1, RPAC43,
RPT1A, SAR1B, SBP2, SCAMP2, scpl16, SD3, SDG40, SDN2, SDS, SIR, smB, SWI1, SWN, TOPP7, TRFL5, TT4, TTN10, U3B, U49.1, UGP1, UGT73B4, UGT73B5, UGT85A3, UGT85A5, VIM4,
VIM5, YSL7
